One subsystem of EMBL GEMs Sulfurimonas gotlandica GD1, a genome-scale metabolic model of Sulfurimonas gotlandica GD1: 144 reactions and 15 genes.
The model file names no subsystems; reactions are grouped by the subsystem or pathway that their identifiers have in BiGG, VMH, KEGG or MetaCyc, so a group may be only a fragment of its pathway.

1. 2-acyl-glycerophospho-ethanolamine acyltransferase (n-C12:0)
   2-Acyl-sn-glycero-3-phosphoethanolamine (n-C12:0) + ATP + Dodecanoate (n-C12:0) => AMP + Phosphatidylethanolamine (didodecanoyl, n-C12:0) + Diphosphate  (cytosol)
   Genes: WP_008336930.1 or WP_008337107.1 or WP_008337477.1

2. 2-acyl-glycerophospho-ethanolamine acyltransferase (n-C14:0)
   2-Acyl-sn-glycero-3-phosphoethanolamine (n-C14:0) + ATP + Tetradecanoate (n-C14:0) => AMP + Phosphatidylethanolamine (ditetradecanoyl, n-C14:0) + Diphosphate  (cytosol)
   Genes: WP_008336930.1 or WP_008337107.1 or WP_008337477.1

3. 2-acyl-glycerophospho-ethanolamine acyltransferase (n-C14:1)
   2-Acyl-sn-glycero-3-phosphoethanolamine (n-C14:1) + ATP + Tetradecenoate (n-C14:1) => AMP + Phosphatidylethanolamine (ditetradec-7-enoyl, n-C14:1) + Diphosphate  (cytosol)
   Genes: WP_008336930.1 or WP_008337107.1 or WP_008337477.1

4. 2-acyl-glycerophospho-ethanolamine acyltransferase (n-C16:0), EC 2.3.1.40
   2-Acyl-sn-glycero-3-phosphoethanolamine (n-C16:0) + ATP + Hexadecanoate (n-C16:0) => AMP + Phosphatidylethanolamine (dihexadecanoyl, n-C16:0) + Diphosphate  (cytosol)
   Genes: WP_008336930.1 or WP_008337107.1 or WP_008337477.1

5. 2-acyl-glycerophospho-ethanolamine acyltransferase (n-C16:1)
   2-Acyl-sn-glycero-3-phosphoethanolamine (n-C16:1) + ATP + Hexadecenoate (n-C16:1) => AMP + Phosphatidylethanolamine (dihexadec-9enoyl, n-C16:1) + Diphosphate  (cytosol)
   Genes: WP_008336930.1 or WP_008337107.1 or WP_008337477.1

6. 2-acyl-glycerophospho-ethanolamine acyltransferase (n-C18:0), EC 2.3.1.40
   2-Acyl-sn-glycero-3-phosphoethanolamine (n-C18:0) + ATP + Octadecanoate (n-C18:0) => AMP + Phosphatidylethanolamine (dioctadecanoyl, n-C18:0) + Diphosphate  (cytosol)
   Genes: WP_008336930.1 or WP_008337107.1 or WP_008337477.1

7. 2-acyl-glycerophospho-ethanolamine acyltransferase (n-C18:1)
   2-Acyl-sn-glycero-3-phosphoethanolamine (n-C18:1) + ATP + Octadecenoate (n-C18:1) => AMP + Phosphatidylethanolamine (dioctadec-11-enoyl, n-C18:1) + Diphosphate  (cytosol)
   Genes: WP_008336930.1 or WP_008337107.1 or WP_008337477.1

8. 2-acyl-glycerophospho-glycerol acyltransferase (n-C12:0)
   2-Acyl-sn-glycero-3-phosphoglycerol (n-C12:0) + ATP + Dodecanoate (n-C12:0) => AMP + Phosphatidylglycerol (didodecanoyl, n-C12:0) + Diphosphate  (cytosol)
   Genes: WP_008336930.1 or WP_008337107.1 or WP_008337477.1

9. 2-acyl-glycerophospho-glycerol acyltransferase (n-C14:0)
   2-Acyl-sn-glycero-3-phosphoglycerol (n-C14:0) + ATP + Tetradecanoate (n-C14:0) => AMP + Phosphatidylglycerol (ditetradecanoyl, n-C14:0) + Diphosphate  (cytosol)
   Genes: WP_008336930.1 or WP_008337107.1 or WP_008337477.1

10. 2-acyl-glycerophospho-glycerol acyltransferase (n-C14:1)
   2-Acyl-sn-glycero-3-phosphoglycerol (n-C14:1) + ATP + Tetradecenoate (n-C14:1) => AMP + Phosphatidylglycerol (ditetradec-7-enoyl, n-C14:1) + Diphosphate  (cytosol)
   Genes: WP_008336930.1 or WP_008337107.1 or WP_008337477.1

11. 2-acyl-glycerophospho-glycerol acyltransferase (n-C16:0)
   2-Acyl-sn-glycero-3-phosphoglycerol (n-C16:0) + ATP + Hexadecanoate (n-C16:0) => AMP + Phosphatidylglycerol (dihexadecanoyl, n-C16:0) + Diphosphate  (cytosol)
   Genes: WP_008336930.1 or WP_008337107.1 or WP_008337477.1

12. 2-acyl-glycerophospho-glycerol acyltransferase (n-C16:1)
   2-Acyl-sn-glycero-3-phosphoglycerol (n-C16:1) + ATP + Hexadecenoate (n-C16:1) => AMP + Phosphatidylglycerol (dihexadec-9-enoyl, n-C16:1) + Diphosphate  (cytosol)
   Genes: WP_008336930.1 or WP_008337107.1 or WP_008337477.1

13. 2-acyl-glycerophospho-glycerol acyltransferase (n-C18:0)
   2-Acyl-sn-glycero-3-phosphoglycerol (n-C18:0) + ATP + Octadecanoate (n-C18:0) => AMP + Phosphatidylglycerol (dioctadecanoyl, n-C18:0) + Diphosphate  (cytosol)
   Genes: WP_008336930.1 or WP_008337107.1 or WP_008337477.1

14. 2-acyl-glycerophospho-glycerol acyltransferase (n-C18:1)
   2-Acyl-sn-glycero-3-phosphoglycerol (n-C18:1) + ATP + Octadecenoate (n-C18:1) => AMP + Phosphatidylglycerol (dioctadec-11-enoyl, n-C18:1) + Diphosphate  (cytosol)
   Genes: WP_008336930.1 or WP_008337107.1 or WP_008337477.1

15. Acyl-(acyl carrier protein):phosphate acyltransferase (C12:0)
   Dodecanoyl-ACP (n-C12:0ACP) + H+ + Phosphate => Acyl carrier protein + Dodecanoly-phosphate (n-C12:0)  (cytosol)
   Genes: WP_008336510.1

16. Acyl-phosphate:glycerol-3-phosphate acyltransferase (C12:0)
   Dodecanoly-phosphate (n-C12:0) + Glycerol 3-phosphate => 1-dodecanoyl-sn-glycerol 3-phosphate + H+ + Phosphate  (cytosol)
   Genes: WP_008339567.1

17. 1-tetradecanoyl-sn-glycerol 3-phosphate O-acyltransferase (n-C12:0), EC 2.3.1.51
   1-dodecanoyl-sn-glycerol 3-phosphate + Dodecanoyl-ACP (n-C12:0ACP) => Acyl carrier protein + 1,2-didodecanoyl-sn-glycerol 3-phosphate  (cytosol)
   Genes: WP_008340995.1

18. CDP-diacylglycerol synthetase (n-C12:0), EC 2.7.7.41
   CTP + H+ + 1,2-didodecanoyl-sn-glycerol 3-phosphate => CDP-1,2-didodecanoylglycerol + Diphosphate  (cytosol)

19. Phosphatidylglycerol synthase (n-C12:0), EC 2.7.8.5
   CDP-1,2-didodecanoylglycerol + Glycerol 3-phosphate => CMP + H+ + Phosphatidylglycerophosphate (didodecanoyl, n-C12:0)  (cytosol)
   Genes: WP_008339686.1

20. Phosphatidylserine syntase (n-C12:0), EC 2.7.8.8
   CDP-1,2-didodecanoylglycerol + L-Serine => CMP + H+ + Phosphatidylserine (didodecanoyl, n-C12:0)  (cytosol)
   Genes: WP_008336658.1

21. Phosphatidylserine decarboxylase (n-C12:0), EC 4.1.1.65
   H+ + Phosphatidylserine (didodecanoyl, n-C12:0) => CO2 + Phosphatidylethanolamine (didodecanoyl, n-C12:0)  (cytosol)
   Genes: WP_008341126.1

22. Phosphatidate phosphatase (n-C12:0)
   H2O + 1,2-didodecanoyl-sn-glycerol 3-phosphate => 1,2-Diacyl-sn-glycerol (didodecanoyl, n-C12:0) + Phosphate  (cytosol)

23. Diacylglycerol kinase (n-C12:0)
   1,2-Diacyl-sn-glycerol (didodecanoyl, n-C12:0) + ATP => ADP + H+ + 1,2-didodecanoyl-sn-glycerol 3-phosphate  (cytosol)
   Genes: WP_008337518.1

24. Acyl-(acyl carrier protein):phosphate acyltransferase (C14:0)
   H+ + Myristoyl-ACP (n-C14:0ACP) + Phosphate => Acyl carrier protein + Tetradecanoyl-phosphate (n-C14:0)  (cytosol)
   Genes: WP_008336510.1

25. Acyl-phosphate:glycerol-3-phosphate acyltransferase (C14:0)
   Glycerol 3-phosphate + Tetradecanoyl-phosphate (n-C14:0) => 1-tetradecanoyl-sn-glycerol 3-phosphate + H+ + Phosphate  (cytosol)
   Genes: WP_008339567.1

26. 1-tetradecanoyl-sn-glycerol 3-phosphate O-acyltransferase (n-C14:0), EC 2.3.1.51
   1-tetradecanoyl-sn-glycerol 3-phosphate + Myristoyl-ACP (n-C14:0ACP) => Acyl carrier protein + 1,2-ditetradecanoyl-sn-glycerol 3-phosphate  (cytosol)
   Genes: WP_008340995.1

27. CDP-diacylglycerol synthetase (n-C14:0), EC 2.7.7.41
   CTP + H+ + 1,2-ditetradecanoyl-sn-glycerol 3-phosphate => CDP-1,2-ditetradecanoylglycerol + Diphosphate  (cytosol)

28. Phosphatidylglycerol synthase (n-C14:0)
   CDP-1,2-ditetradecanoylglycerol + Glycerol 3-phosphate => CMP + H+ + Phosphatidylglycerophosphate (ditetradecanoyl, n-C14:0)  (cytosol)
   Genes: WP_008339686.1

29. Phosphatidylserine syntase (n-C14:0)
   CDP-1,2-ditetradecanoylglycerol + L-Serine => CMP + H+ + Phosphatidylserine (ditetradecanoyl, n-C14:0)  (cytosol)
   Genes: WP_008336658.1

30. Phosphatidylserine decarboxylase (n-C14:0)
   H+ + Phosphatidylserine (ditetradecanoyl, n-C14:0) => CO2 + Phosphatidylethanolamine (ditetradecanoyl, n-C14:0)  (cytosol)
   Genes: WP_008341126.1

31. Phosphatidate phosphatase (n-C14:0)
   H2O + 1,2-ditetradecanoyl-sn-glycerol 3-phosphate => 1,2-Diacyl-sn-glycerol (ditetradecanoyl, n-C14:0) + Phosphate  (cytosol)

32. Diacylglycerol kinase (n-C14:0)
   1,2-Diacyl-sn-glycerol (ditetradecanoyl, n-C14:0) + ATP => ADP + H+ + 1,2-ditetradecanoyl-sn-glycerol 3-phosphate  (cytosol)
   Genes: WP_008337518.1

33. Acyl-(acyl carrier protein):phosphate acyltransferase (C14:1)
   H+ + Phosphate + Cis-tetradec-7-enoyl-[acyl-carrier protein] (n-C14:1) => Acyl carrier protein + Tetradecanoyl-phosphate (n-C14:1)  (cytosol)
   Genes: WP_008336510.1

34. Acyl-phosphate:glycerol-3-phosphate acyltransferase (C14:1)
   Glycerol 3-phosphate + Tetradecanoyl-phosphate (n-C14:1) => 1-tetradec-7-enoyl-sn-glycerol 3-phosphate + H+ + Phosphate  (cytosol)
   Genes: WP_008339567.1

35. 1-tetradec-7-enoyl-sn-glycerol 3-phosphate O-acyltransferase (n-C14:1), EC 2.3.1.51
   1-tetradec-7-enoyl-sn-glycerol 3-phosphate + Cis-tetradec-7-enoyl-[acyl-carrier protein] (n-C14:1) => Acyl carrier protein + 1,2-ditetradec-7-enoyl-sn-glycerol 3-phosphate  (cytosol)

36. CDP-diacylglycerol synthetase (n-C14:1), EC 2.7.7.41
   CTP + H+ + 1,2-ditetradec-7-enoyl-sn-glycerol 3-phosphate => CDP-1,2-ditetradec-7-enoylglycerol + Diphosphate  (cytosol)

37. Phosphatidylglycerol synthase (n-C14:1)
   CDP-1,2-ditetradec-7-enoylglycerol + Glycerol 3-phosphate => CMP + H+ + Phosphatidylglycerophosphate (ditetradec-7-enoyl, n-C14:1)  (cytosol)
   Genes: WP_008339686.1

38. Phosphatidylserine syntase (n-C14:1)
   CDP-1,2-ditetradec-7-enoylglycerol + L-Serine => CMP + H+ + Phosphatidylserine (ditetradec-7-enoyl, n-C14:1)  (cytosol)

39. Phosphatidylserine decarboxylase (n-C14:1)
   H+ + Phosphatidylserine (ditetradec-7-enoyl, n-C14:1) => CO2 + Phosphatidylethanolamine (ditetradec-7-enoyl, n-C14:1)  (cytosol)

40. Phosphatidate phosphatase (n-C14:1)
   H2O + 1,2-ditetradec-7-enoyl-sn-glycerol 3-phosphate => 1,2-Diacyl-sn-glycerol (ditetradec-7-enoyl, n-C14:1) + Phosphate  (cytosol)

41. Diacylglycerol kinase (n-C14:1)
   1,2-Diacyl-sn-glycerol (ditetradec-7-enoyl, n-C14:1) + ATP => ADP + H+ + 1,2-ditetradec-7-enoyl-sn-glycerol 3-phosphate  (cytosol)
   Genes: WP_008337518.1

42. Acyl-(acyl carrier protein):phosphate acyltransferase (C16:0)
   H+ + Palmitoyl-ACP (n-C16:0ACP) + Phosphate => Acyl carrier protein + Hexadecanoyl-phosphate (n-C16:0)  (cytosol)
   Genes: WP_008336510.1

43. Acyl-phosphate:glycerol-3-phosphate acyltransferase (C16:0)
   Glycerol 3-phosphate + Hexadecanoyl-phosphate (n-C16:0) => 1-hexadecanoyl-sn-glycerol 3-phosphate + H+ + Phosphate  (cytosol)
   Genes: WP_008339567.1

44. 1-hexadecanoyl-sn-glycerol 3-phosphate O-acyltransferase (n-C16:0), EC 2.3.1.51
   1-hexadecanoyl-sn-glycerol 3-phosphate + Palmitoyl-ACP (n-C16:0ACP) => Acyl carrier protein + 1,2-dihexadecanoyl-sn-glycerol 3-phosphate  (cytosol)
   Genes: WP_008340995.1

45. CDP-diacylglycerol synthetase (n-C16:0), EC 2.7.7.41
   CTP + H+ + 1,2-dihexadecanoyl-sn-glycerol 3-phosphate => CDP-1,2-dihexadecanoylglycerol + Diphosphate  (cytosol)

46. Phosphatidylglycerol synthase (n-C16:0), EC 2.7.8.5
   CDP-1,2-dihexadecanoylglycerol + Glycerol 3-phosphate => CMP + H+ + Phosphatidylglycerophosphate (dihexadecanoyl, n-C16:0)  (cytosol)
   Genes: WP_008339686.1

47. Phosphatidylserine syntase (n-C16:0), EC 2.7.8.8
   CDP-1,2-dihexadecanoylglycerol + L-Serine => CMP + H+ + Phosphatidylserine (dihexadecanoyl, n-C16:0)  (cytosol)
   Genes: WP_008336658.1

48. Phosphatidylserine decarboxylase (n-C16:0), EC 4.1.1.65
   H+ + Phosphatidylserine (dihexadecanoyl, n-C16:0) => CO2 + Phosphatidylethanolamine (dihexadecanoyl, n-C16:0)  (cytosol)
   Genes: WP_008341126.1

49. Phosphatidate phosphatase (n-C16:0), EC 3.1.3.4
   H2O + 1,2-dihexadecanoyl-sn-glycerol 3-phosphate => 1,2-Diacyl-sn-glycerol (dihexadecanoyl, n-C16:0) + Phosphate  (cytosol)

50. Diacylglycerol kinase (n-C16:0), EC 2.7.1.107
   1,2-Diacyl-sn-glycerol (dihexadecanoyl, n-C16:0) + ATP => ADP + H+ + 1,2-dihexadecanoyl-sn-glycerol 3-phosphate  (cytosol)
   Genes: WP_008337518.1

51. Acyl-(acyl carrier protein):phosphate acyltransferase (C16:1)
   H+ + Cis-hexadec-9-enoyl-[acyl-carrier protein] (n-C16:1) + Phosphate => Acyl carrier protein + Hexadecanoyl-phosphate (n-C16:1)  (cytosol)
   Genes: WP_008336510.1

52. Acyl-phosphate:glycerol-3-phosphate acyltransferase (C16:1)
   Glycerol 3-phosphate + Hexadecanoyl-phosphate (n-C16:1) => 1-hexadec-9-enoyl-sn-glycerol 3-phosphate + H+ + Phosphate  (cytosol)
   Genes: WP_008339567.1

53. 1-hexadec-7-enoyl-sn-glycerol 3-phosphate O-acyltransferase (n-C16:1), EC 2.3.1.51
   1-hexadec-9-enoyl-sn-glycerol 3-phosphate + Cis-hexadec-9-enoyl-[acyl-carrier protein] (n-C16:1) => Acyl carrier protein + 1,2-dihexadec-9-enoyl-sn-glycerol 3-phosphate  (cytosol)
   Genes: WP_008340995.1

54. CDP-diacylglycerol synthetase (n-C16:1), EC 2.7.7.41
   CTP + H+ + 1,2-dihexadec-9-enoyl-sn-glycerol 3-phosphate => CDP-1,2-dihexadec-9-enoylglycerol + Diphosphate  (cytosol)

55. Phosphatidylglycerol synthase (n-C16:1), EC 2.7.8.5
   CDP-1,2-dihexadec-9-enoylglycerol + Glycerol 3-phosphate => CMP + H+ + Phosphatidylglycerophosphate (dihexadec-9-enoyl, n-C16:1)  (cytosol)
   Genes: WP_008339686.1

56. Phosphatidylserine syntase (n-C16:1), EC 2.7.8.8
   CDP-1,2-dihexadec-9-enoylglycerol + L-Serine => CMP + H+ + Phosphatidylserine (dihexadec-9-enoyl, n-C16:1)  (cytosol)
   Genes: WP_008336658.1

57. Phosphatidylserine decarboxylase (n-C16:1), EC 4.1.1.65
   H+ + Phosphatidylserine (dihexadec-9-enoyl, n-C16:1) => CO2 + Phosphatidylethanolamine (dihexadec-9enoyl, n-C16:1)  (cytosol)
   Genes: WP_008341126.1

58. Phosphatidate phosphatase (n-C16:1)
   H2O + 1,2-dihexadec-9-enoyl-sn-glycerol 3-phosphate => 1,2-Diacyl-sn-glycerol (dihexadec-9-enoyl, n-C16:1) + Phosphate  (cytosol)

59. Diacylglycerol kinase (n-C16:1)
   1,2-Diacyl-sn-glycerol (dihexadec-9-enoyl, n-C16:1) + ATP => ADP + H+ + 1,2-dihexadec-9-enoyl-sn-glycerol 3-phosphate  (cytosol)
   Genes: WP_008337518.1

60. Acyl-(acyl carrier protein):phosphate acyltransferase (C18:0)
   H+ + Octadecanoyl-ACP (n-C18:0ACP) + Phosphate => Acyl carrier protein + Octadecanoyl-phosphate (n-C18:0)  (cytosol)
   Genes: WP_008336510.1

61. Acyl-phosphate:glycerol-3-phosphate acyltransferase (C18:0)
   Glycerol 3-phosphate + Octadecanoyl-phosphate (n-C18:0) => 1-octadecanoyl-sn-glycerol 3-phosphate + H+ + Phosphate  (cytosol)
   Genes: WP_008339567.1

62. 1-octadecanoyl-sn-glycerol 3-phosphate O-acyltransferase (n-C18:0), EC 2.3.1.51
   1-octadecanoyl-sn-glycerol 3-phosphate + Octadecanoyl-ACP (n-C18:0ACP) => Acyl carrier protein + 1,2-dioctadecanoyl-sn-glycerol 3-phosphate  (cytosol)
   Genes: WP_008340995.1

63. CDP-diacylglycerol synthetase (n-C18:0), EC 2.7.7.41
   CTP + H+ + 1,2-dioctadecanoyl-sn-glycerol 3-phosphate => CDP-1,2-dioctadecanoylglycerol + Diphosphate  (cytosol)

64. Phosphatidylglycerol synthase (n-C18:0), EC 2.7.8.5
   CDP-1,2-dioctadecanoylglycerol + Glycerol 3-phosphate => CMP + H+ + Phosphatidylglycerophosphate (dioctadecanoyl, n-C18:0)  (cytosol)
   Genes: WP_008339686.1

65. Phosphatidylserine syntase (n-C18:0), EC 2.7.8.8
   CDP-1,2-dioctadecanoylglycerol + L-Serine => CMP + H+ + Phosphatidylserine (dioctadecanoyl, n-C18:0)  (cytosol)
   Genes: WP_008336658.1

66. Phosphatidylserine decarboxylase (n-C18:0), EC 4.1.1.65
   H+ + Phosphatidylserine (dioctadecanoyl, n-C18:0) => CO2 + Phosphatidylethanolamine (dioctadecanoyl, n-C18:0)  (cytosol)
   Genes: WP_008341126.1

67. Phosphatidate phosphatase (n-C18:0)
   H2O + 1,2-dioctadecanoyl-sn-glycerol 3-phosphate => 1,2-Diacyl-sn-glycerol (dioctadecanoyl, n-C18:0) + Phosphate  (cytosol)

68. Diacylglycerol kinase (n-C18:0)
   1,2-Diacyl-sn-glycerol (dioctadecanoyl, n-C18:0) + ATP => ADP + H+ + 1,2-dioctadecanoyl-sn-glycerol 3-phosphate  (cytosol)
   Genes: WP_008337518.1

69. Acyl-(acyl carrier protein):phosphate acyltransferase (C18:1)
   H+ + Cis-octadec-11-enoyl-[acyl-carrier protein] (n-C18:1) + Phosphate => Acyl carrier protein + Octadecanoyl-phosphate (n-C18:1)  (cytosol)
   Genes: WP_008336510.1

70. Acyl-phosphate:glycerol-3-phosphate acyltransferase (C18:1)
   Glycerol 3-phosphate + Octadecanoyl-phosphate (n-C18:1) => 1-octadec-11-enoyl-sn-glycerol 3-phosphate + H+ + Phosphate  (cytosol)
   Genes: WP_008339567.1

71. 1-octadec-7-enoyl-sn-glycerol 3-phosphate O-acyltransferase (n-C18:1), EC 2.3.1.51
   1-octadec-11-enoyl-sn-glycerol 3-phosphate + Cis-octadec-11-enoyl-[acyl-carrier protein] (n-C18:1) => Acyl carrier protein + 1,2-dioctadec-11-enoyl-sn-glycerol 3-phosphate  (cytosol)
   Genes: WP_008340995.1

72. CDP-diacylglycerol synthetase (n-C18:1), EC 2.7.7.41
   CTP + H+ + 1,2-dioctadec-11-enoyl-sn-glycerol 3-phosphate => CDP-1,2-dioctadec-11-enoylglycerol + Diphosphate  (cytosol)

73. Phosphatidylglycerol synthase (n-C18:1), EC 2.7.8.5
   CDP-1,2-dioctadec-11-enoylglycerol + Glycerol 3-phosphate => CMP + H+ + Phosphatidylglycerophosphate (dioctadec-11-enoyl, n-C18:1)  (cytosol)
   Genes: WP_008339686.1

74. Phosphatidylserine syntase (n-C18:1), EC 2.7.8.8
   CDP-1,2-dioctadec-11-enoylglycerol + L-Serine => CMP + H+ + Phosphatidylserine (dioctadec-11-enoyl, n-C18:1)  (cytosol)
   Genes: WP_008336658.1

75. Phosphatidylserine decarboxylase (n-C18:1), EC 4.1.1.65
   H+ + Phosphatidylserine (dioctadec-11-enoyl, n-C18:1) => CO2 + Phosphatidylethanolamine (dioctadec-11-enoyl, n-C18:1)  (cytosol)
   Genes: WP_008341126.1

76. Phosphatidate phosphatase (n-C18:1)
   H2O + 1,2-dioctadec-11-enoyl-sn-glycerol 3-phosphate => 1,2-Diacyl-sn-glycerol (dioctadec-11-enoyl, n-C18:1) + Phosphate  (cytosol)

77. Diacylglycerol kinase (n-C18:1)
   1,2-Diacyl-sn-glycerol (dioctadec-11-enoyl, n-C18:1) + ATP => ADP + H+ + 1,2-dioctadec-11-enoyl-sn-glycerol 3-phosphate  (cytosol)
   Genes: WP_008337518.1

78. Glycerophosphodiester phosphodiesterase (Glycerophosphoethanolamine), EC 3.1.4.46
   Sn-Glycero-3-phosphoethanolamine + H2O => Ethanolamine + Glycerol 3-phosphate + H+  (cytosol)
   Genes: WP_008340767.1

79. Glycerol-3-phosphate dehydrogenase (NAD), EC 1.1.1.94
   Glycerol 3-phosphate + NAD+ <=> Dihydroxyacetone phosphate + H+ + NADH  (cytosol)
   Genes: WP_008337941.1 or WP_008339304.1

80. Glycerophosphodiester phosphodiesterase (Glycerophosphoglycerol), EC 3.1.4.46
   Glycerophosphoglycerol + H2O => Glycerol + Glycerol 3-phosphate + H+  (cytosol)
   Genes: WP_008340767.1

81. Phosphatidylglycerol phosphate phosphatase (periplasm, n-C14:0), EC 3.1.3.27
   H2O + Phosphatidylglycerophosphate (didodecanoyl, n-C12:0) => Phosphatidylglycerol (didodecanoyl, n-C12:0) + Phosphate  (periplasm)

82. Phospholipase A1 (phosphatidylglycerol, n-C12:0) (periplasm)
   H2O + Phosphatidylglycerol (didodecanoyl, n-C12:0) => 2-Acyl-sn-glycero-3-phosphoglycerol (n-C12:0) + Dodecanoate (n-C12:0) + H+  (periplasm)
   Genes: WP_008339585.1

83. Phospholipase A2 (phosphatidylglycerol, n-C12:0) (periplasm)
   H2O + Phosphatidylglycerol (didodecanoyl, n-C12:0) => 1-Acyl-sn-glycero-3-phosphoglycerol (n-C12:0) + Dodecanoate (n-C12:0) + H+  (periplasm)
   Genes: WP_008339585.1

84. Lysophospholipase L1 (2-acylglycerophosphoglycerol, n-C12:0) (periplasm)
   1-Acyl-sn-glycero-3-phosphoglycerol (n-C12:0) + H2O => Dodecanoate (n-C12:0) + Glycerophosphoglycerol + H+  (periplasm)
   Genes: WP_008336671.1

85. Glycerophosphodiester phosphodiesterase (Glycerophosphoglycerol), EC 3.1.4.46
   Glycerophosphoglycerol + H2O => Glycerol + Glycerol 3-phosphate + H+  (periplasm)

86. Phosphatidylglycerol phosphate phosphatase (periplasm, n-C14:0)
   H2O + Phosphatidylglycerophosphate (ditetradecanoyl, n-C14:0) => Phosphatidylglycerol (ditetradecanoyl, n-C14:0) + Phosphate  (periplasm)

87. Phospholipase A1 (phosphatidylglycerol, n-C14:0) (periplasm)
   H2O + Phosphatidylglycerol (ditetradecanoyl, n-C14:0) => 2-Acyl-sn-glycero-3-phosphoglycerol (n-C14:0) + H+ + Tetradecanoate (n-C14:0)  (periplasm)
   Genes: WP_008339585.1

88. Phospholipase A2 (phosphatidylglycerol, n-C14:0) (periplasm)
   H2O + Phosphatidylglycerol (ditetradecanoyl, n-C14:0) => 1-Acyl-sn-glycero-3-phosphoglycerol (n-C14:0) + H+ + Tetradecanoate (n-C14:0)  (periplasm)
   Genes: WP_008339585.1

89. Lysophospholipase L1 (2-acylglycerophosphoglycerol, n-C14:0) (periplasm)
   1-Acyl-sn-glycero-3-phosphoglycerol (n-C14:0) + H2O => Glycerophosphoglycerol + H+ + Tetradecanoate (n-C14:0)  (periplasm)
   Genes: WP_008336671.1

90. Phosphatidylglycerol phosphate phosphatase (periplasm, n-C14:1)
   H2O + Phosphatidylglycerophosphate (ditetradec-7-enoyl, n-C14:1) => Phosphatidylglycerol (ditetradec-7-enoyl, n-C14:1) + Phosphate  (periplasm)

91. Phospholipase A1 (phosphatidylglycerol, n-C14:1) (periplasm)
   H2O + Phosphatidylglycerol (ditetradec-7-enoyl, n-C14:1) => 2-Acyl-sn-glycero-3-phosphoglycerol (n-C14:1) + H+ + Tetradecenoate (n-C14:1)  (periplasm)
   Genes: WP_008339585.1

92. Phospholipase A2 (phosphatidylglycerol, n-C14:1) (periplasm)
   H2O + Phosphatidylglycerol (ditetradec-7-enoyl, n-C14:1) => 1-Acyl-sn-glycero-3-phosphoglycerol (n-C14:1) + H+ + Tetradecenoate (n-C14:1)  (periplasm)
   Genes: WP_008339585.1

93. Lysophospholipase L1 (2-acylglycerophosphoglycerol, n-C14:1) (periplasm)
   1-Acyl-sn-glycero-3-phosphoglycerol (n-C14:1) + H2O => Glycerophosphoglycerol + H+ + Tetradecenoate (n-C14:1)  (periplasm)
   Genes: WP_008336671.1

94. Phosphatidylglycerol phosphate phosphatase (periplasm, n-C16:0), EC 3.1.3.27
   H2O + Phosphatidylglycerophosphate (dihexadecanoyl, n-C16:0) => Phosphatidylglycerol (dihexadecanoyl, n-C16:0) + Phosphate  (periplasm)

95. Phospholipase A1 (phosphatidylglycerol, n-C16:0) (periplasm)
   H2O + Phosphatidylglycerol (dihexadecanoyl, n-C16:0) => 2-Acyl-sn-glycero-3-phosphoglycerol (n-C16:0) + H+ + Hexadecanoate (n-C16:0)  (periplasm)
   Genes: WP_008339585.1

96. Phospholipase A2 (phosphatidylglycerol, n-C16:0) (periplasm)
   H2O + Phosphatidylglycerol (dihexadecanoyl, n-C16:0) => 1-Acyl-sn-glycero-3-phosphoglycerol (n-C16:0) + H+ + Hexadecanoate (n-C16:0)  (periplasm)
   Genes: WP_008339585.1

97. Lysophospholipase L1 (2-acylglycerophosphoglycerol, n-C16:0) (periplasm)
   1-Acyl-sn-glycero-3-phosphoglycerol (n-C16:0) + H2O => Glycerophosphoglycerol + H+ + Hexadecanoate (n-C16:0)  (periplasm)
   Genes: WP_008336671.1

98. Phosphatidylglycerol phosphate phosphatase (periplasm, n-C16:1), EC 3.1.3.27
   H2O + Phosphatidylglycerophosphate (dihexadec-9-enoyl, n-C16:1) => Phosphatidylglycerol (dihexadec-9-enoyl, n-C16:1) + Phosphate  (periplasm)

99. Phospholipase A1 (phosphatidylglycerol, n-C16:1) (periplasm)
   H2O + Phosphatidylglycerol (dihexadec-9-enoyl, n-C16:1) => 2-Acyl-sn-glycero-3-phosphoglycerol (n-C16:1) + H+ + Hexadecenoate (n-C16:1)  (periplasm)
   Genes: WP_008339585.1

100. Phospholipase A2 (phosphatidylglycerol, n-C16:1) (periplasm)
   H2O + Phosphatidylglycerol (dihexadec-9-enoyl, n-C16:1) => 1-Acyl-sn-glycero-3-phosphoglycerol (n-C16:1) + H+ + Hexadecenoate (n-C16:1)  (periplasm)
   Genes: WP_008339585.1

101. Lysophospholipase L1 (2-acylglycerophosphoglycerol, n-C16:1) (periplasm)
   1-Acyl-sn-glycero-3-phosphoglycerol (n-C16:1) + H2O => Glycerophosphoglycerol + H+ + Hexadecenoate (n-C16:1)  (periplasm)
   Genes: WP_008336671.1

102. Phosphatidylglycerol phosphate phosphatase (periplasm, n-C18:0), EC 3.1.3.27
   H2O + Phosphatidylglycerophosphate (dioctadecanoyl, n-C18:0) => Phosphatidylglycerol (dioctadecanoyl, n-C18:0) + Phosphate  (periplasm)

103. Phospholipase A1 (phosphatidylglycerol, n-C18:0) (periplasm)
   H2O + Phosphatidylglycerol (dioctadecanoyl, n-C18:0) => 2-Acyl-sn-glycero-3-phosphoglycerol (n-C18:0) + H+ + Octadecanoate (n-C18:0)  (periplasm)
   Genes: WP_008339585.1

104. Phospholipase A2 (phosphatidylglycerol, n-C18:0) (periplasm)
   H2O + Phosphatidylglycerol (dioctadecanoyl, n-C18:0) => 1-Acyl-sn-glycero-3-phosphoglycerol (n-C18:0) + H+ + Octadecanoate (n-C18:0)  (periplasm)
   Genes: WP_008339585.1

105. Lysophospholipase L1 (2-acylglycerophosphoglycerol, n-C18:0) (periplasm)
   1-Acyl-sn-glycero-3-phosphoglycerol (n-C18:0) + H2O => Glycerophosphoglycerol + H+ + Octadecanoate (n-C18:0)  (periplasm)
   Genes: WP_008336671.1

106. Phosphatidylglycerol phosphate phosphatase (periplasm, n-C18:1), EC 3.1.3.27
   H2O + Phosphatidylglycerophosphate (dioctadec-11-enoyl, n-C18:1) => Phosphatidylglycerol (dioctadec-11-enoyl, n-C18:1) + Phosphate  (periplasm)

107. Phospholipase A1 (phosphatidylglycerol, n-C18:1) (periplasm)
   H2O + Phosphatidylglycerol (dioctadec-11-enoyl, n-C18:1) => 2-Acyl-sn-glycero-3-phosphoglycerol (n-C18:1) + H+ + Octadecenoate (n-C18:1)  (periplasm)
   Genes: WP_008339585.1

108. Phospholipase A2 (phosphatidylglycerol, n-C18:1) (periplasm)
   H2O + Phosphatidylglycerol (dioctadec-11-enoyl, n-C18:1) => 1-Acyl-sn-glycero-3-phosphoglycerol (n-C18:1) + H+ + Octadecenoate (n-C18:1)  (periplasm)
   Genes: WP_008339585.1

109. Lysophospholipase L1 (2-acylglycerophosphoglycerol, n-C18:1) (periplasm)
   1-Acyl-sn-glycero-3-phosphoglycerol (n-C18:1) + H2O => Glycerophosphoglycerol + H+ + Octadecenoate (n-C18:1)  (periplasm)
   Genes: WP_008336671.1

110. Phospholipase A1 (phosphatidylethanolamine, n-C12:0) (periplasm)
   H2O + Phosphatidylethanolamine (didodecanoyl, n-C12:0) => 2-Acyl-sn-glycero-3-phosphoethanolamine (n-C12:0) + Dodecanoate (n-C12:0) + H+  (periplasm)
   Genes: WP_008339585.1

111. Phospholipase A1 (phosphatidylethanolamine, n-C14:0) (periplasm)
   H2O + Phosphatidylethanolamine (ditetradecanoyl, n-C14:0) => 2-Acyl-sn-glycero-3-phosphoethanolamine (n-C14:0) + H+ + Tetradecanoate (n-C14:0)  (periplasm)
   Genes: WP_008339585.1

112. Phospholipase A1 (phosphatidylethanolamine, n-C14:1) (periplasm)
   H2O + Phosphatidylethanolamine (ditetradec-7-enoyl, n-C14:1) => 2-Acyl-sn-glycero-3-phosphoethanolamine (n-C14:1) + H+ + Tetradecenoate (n-C14:1)  (periplasm)
   Genes: WP_008339585.1

113. Phospholipase A1 (phosphatidylethanolamine, n-C16:0) (periplasm), EC 3.1.1.32
   H2O + Phosphatidylethanolamine (dihexadecanoyl, n-C16:0) => 2-Acyl-sn-glycero-3-phosphoethanolamine (n-C16:0) + H+ + Hexadecanoate (n-C16:0)  (periplasm)
   Genes: WP_008339585.1

114. Phospholipase A1 (phosphatidylethanolamine, n-C16:1) (periplasm)
   H2O + Phosphatidylethanolamine (dihexadec-9enoyl, n-C16:1) => 2-Acyl-sn-glycero-3-phosphoethanolamine (n-C16:1) + H+ + Hexadecenoate (n-C16:1)  (periplasm)
   Genes: WP_008339585.1

115. Phospholipase A1 (phosphatidylethanolamine, n-C18:1) (periplasm)
   H2O + Phosphatidylethanolamine (dioctadec-11-enoyl, n-C18:1) => 2-Acyl-sn-glycero-3-phosphoethanolamine (n-C18:1) + H+ + Octadecenoate (n-C18:1)  (periplasm)
   Genes: WP_008339585.1

116. Phospholipase A2 (phosphatidate, n-C12:0) (periplasm), EC 3.1.1.4
   H2O + 1,2-didodecanoyl-sn-glycerol 3-phosphate => 1-dodecanoyl-sn-glycerol 3-phosphate + Dodecanoate (n-C12:0) + H+  (periplasm)
   Genes: WP_008339585.1

117. Lysophospholipase L1 (2-acylglycerophosphotidate, n-C12:0) (periplasm), EC 3.1.1.5
   1-dodecanoyl-sn-glycerol 3-phosphate + H2O => Dodecanoate (n-C12:0) + Glycerol 3-phosphate + H+  (periplasm)
   Genes: WP_008336671.1

118. Phospholipase A2 (phosphatidate, n-C14:0) (periplasm), EC 3.1.1.4
   H2O + 1,2-ditetradecanoyl-sn-glycerol 3-phosphate => 1-tetradecanoyl-sn-glycerol 3-phosphate + H+ + Tetradecanoate (n-C14:0)  (periplasm)
   Genes: WP_008339585.1

119. Lysophospholipase L1 (2-acylglycerophosphotidate, n-C14:0) (periplasm), EC 3.1.1.5
   1-tetradecanoyl-sn-glycerol 3-phosphate + H2O => Glycerol 3-phosphate + H+ + Tetradecanoate (n-C14:0)  (periplasm)
   Genes: WP_008336671.1

120. Phospholipase A2 (phosphatidate, n-C14:1) (periplasm), EC 3.1.1.4
   H2O + 1,2-ditetradec-7-enoyl-sn-glycerol 3-phosphate => 1-tetradec-7-enoyl-sn-glycerol 3-phosphate + H+ + Tetradecenoate (n-C14:1)  (periplasm)
   Genes: WP_008339585.1

121. Lysophospholipase L1 (2-acylglycerophosphotidate, n-C14:1) (periplasm), EC 3.1.1.5
   1-tetradec-7-enoyl-sn-glycerol 3-phosphate + H2O => Glycerol 3-phosphate + H+ + Tetradecenoate (n-C14:1)  (periplasm)
   Genes: WP_008336671.1

122. Phospholipase A2 (phosphatidate, n-C16:0) (periplasm), EC 3.1.1.4
   H2O + 1,2-dihexadecanoyl-sn-glycerol 3-phosphate => 1-hexadecanoyl-sn-glycerol 3-phosphate + H+ + Hexadecanoate (n-C16:0)  (periplasm)
   Genes: WP_008339585.1

123. Lysophospholipase L1 (2-acylglycerophosphotidate, n-C16:0) (periplasm), EC 3.1.1.5
   1-hexadecanoyl-sn-glycerol 3-phosphate + H2O => Glycerol 3-phosphate + H+ + Hexadecanoate (n-C16:0)  (periplasm)
   Genes: WP_008336671.1

124. Phospholipase A2 (phosphatidate, n-C16:1) (periplasm)
   H2O + 1,2-dihexadec-9-enoyl-sn-glycerol 3-phosphate => 1-hexadec-9-enoyl-sn-glycerol 3-phosphate + H+ + Hexadecenoate (n-C16:1)  (periplasm)
   Genes: WP_008339585.1

125. Lysophospholipase L1 (2-acylglycerophosphotidate, n-C16:1) (periplasm)
   1-hexadec-9-enoyl-sn-glycerol 3-phosphate + H2O => Glycerol 3-phosphate + H+ + Hexadecenoate (n-C16:1)  (periplasm)
   Genes: WP_008336671.1

126. Phospholipase A2 (phosphatidate, n-C18:0) (periplasm), EC 3.1.1.4
   H2O + 1,2-dioctadecanoyl-sn-glycerol 3-phosphate => 1-octadecanoyl-sn-glycerol 3-phosphate + H+ + Octadecanoate (n-C18:0)  (periplasm)
   Genes: WP_008339585.1

127. Lysophospholipase L1 (2-acylglycerophosphotidate, n-C18:0) (periplasm), EC 3.1.1.5
   1-octadecanoyl-sn-glycerol 3-phosphate + H2O => Glycerol 3-phosphate + H+ + Octadecanoate (n-C18:0)  (periplasm)
   Genes: WP_008336671.1

128. Phospholipase A2 (phosphatidate, n-C18:1) (periplasm)
   H2O + 1,2-dioctadec-11-enoyl-sn-glycerol 3-phosphate => 1-octadec-11-enoyl-sn-glycerol 3-phosphate + H+ + Octadecenoate (n-C18:1)  (periplasm)
   Genes: WP_008339585.1

129. Lysophospholipase L1 (2-acylglycerophosphotidate, n-C18:1) (periplasm)
   1-octadec-11-enoyl-sn-glycerol 3-phosphate + H2O => Glycerol 3-phosphate + H+ + Octadecenoate (n-C18:1)  (periplasm)
   Genes: WP_008336671.1

130. Phospholipase A2 (phosphatidylethanolamine, n-C12:0) (periplasm)
   H2O + Phosphatidylethanolamine (didodecanoyl, n-C12:0) => 1-Acyl-sn-glycero-3-phosphoethanolamine (n-C12:0) + Dodecanoate (n-C12:0) + H+  (periplasm)
   Genes: WP_008339585.1

131. Lysophospholipase L1 (2-acylglycerophosphoethanolamine, n-C12:0) (periplasm)
   1-Acyl-sn-glycero-3-phosphoethanolamine (n-C12:0) + H2O => Dodecanoate (n-C12:0) + Sn-Glycero-3-phosphoethanolamine + H+  (periplasm)
   Genes: WP_008336671.1

132. Phospholipase A2 (phosphatidylethanolamine, n-C14:0) (periplasm)
   H2O + Phosphatidylethanolamine (ditetradecanoyl, n-C14:0) => 1-Acyl-sn-glycero-3-phosphoethanolamine (n-C14:0) + H+ + Tetradecanoate (n-C14:0)  (periplasm)
   Genes: WP_008339585.1

133. Lysophospholipase L1 (2-acylglycerophosphoethanolamine, n-C14:0) (periplasm)
   1-Acyl-sn-glycero-3-phosphoethanolamine (n-C14:0) + H2O => Sn-Glycero-3-phosphoethanolamine + H+ + Tetradecanoate (n-C14:0)  (periplasm)
   Genes: WP_008336671.1

134. Phospholipase A2 (phosphatidylethanolamine, n-C14:1) (periplasm)
   H2O + Phosphatidylethanolamine (ditetradec-7-enoyl, n-C14:1) => 1-Acyl-sn-glycero-3-phosphoethanolamine (n-C14:1) + H+ + Tetradecenoate (n-C14:1)  (periplasm)
   Genes: WP_008339585.1

135. Lysophospholipase L1 (2-acylglycerophosphoethanolamine, n-C14:1) (periplasm)
   1-Acyl-sn-glycero-3-phosphoethanolamine (n-C14:1) + H2O => Sn-Glycero-3-phosphoethanolamine + H+ + Tetradecenoate (n-C14:1)  (periplasm)
   Genes: WP_008336671.1

136. Phospholipase A2 (phosphatidylethanolamine, n-C16:0) (periplasm)
   H2O + Phosphatidylethanolamine (dihexadecanoyl, n-C16:0) => 1-Acyl-sn-glycero-3-phosphoethanolamine (n-C16:0) + H+ + Hexadecanoate (n-C16:0)  (periplasm)
   Genes: WP_008339585.1

137. Lysophospholipase L1 (2-acylglycerophosphoethanolamine, n-C16:0) (periplasm)
   1-Acyl-sn-glycero-3-phosphoethanolamine (n-C16:0) + H2O => Sn-Glycero-3-phosphoethanolamine + H+ + Hexadecanoate (n-C16:0)  (periplasm)
   Genes: WP_008336671.1

138. Phospholipase A2 (phosphatidylethanolamine, n-C16:1) (periplasm)
   H2O + Phosphatidylethanolamine (dihexadec-9enoyl, n-C16:1) => 1-Acyl-sn-glycero-3-phosphoethanolamine (n-C16:1) + H+ + Hexadecenoate (n-C16:1)  (periplasm)
   Genes: WP_008339585.1

139. Lysophospholipase L1 (2-acylglycerophosphoethanolamine, n-C16:1) (periplasm)
   1-Acyl-sn-glycero-3-phosphoethanolamine (n-C16:1) + H2O => Sn-Glycero-3-phosphoethanolamine + H+ + Hexadecenoate (n-C16:1)  (periplasm)
   Genes: WP_008336671.1

140. Phospholipase A2 (phosphatidylethanolamine, n-C18:0) (periplasm)
   H2O + Phosphatidylethanolamine (dioctadecanoyl, n-C18:0) => 1-Acyl-sn-glycero-3-phosphoethanolamine (n-C18:0) + H+ + Octadecanoate (n-C18:0)  (periplasm)
   Genes: WP_008339585.1

141. Lysophospholipase L1 (2-acylglycerophosphoethanolamine, n-C18:0) (periplasm)
   1-Acyl-sn-glycero-3-phosphoethanolamine (n-C18:0) + H2O => Sn-Glycero-3-phosphoethanolamine + H+ + Octadecanoate (n-C18:0)  (periplasm)
   Genes: WP_008336671.1

142. Phospholipase A2 (phosphatidylethanolamine, n-C18:1) (periplasm)
   H2O + Phosphatidylethanolamine (dioctadec-11-enoyl, n-C18:1) => 1-Acyl-sn-glycero-3-phosphoethanolamine (n-C18:1) + H+ + Octadecenoate (n-C18:1)  (periplasm)
   Genes: WP_008339585.1

143. Lysophospholipase L1 (2-acylglycerophosphoethanolamine, n-C18:1) (periplasm)
   1-Acyl-sn-glycero-3-phosphoethanolamine (n-C18:1) + H2O => Sn-Glycero-3-phosphoethanolamine + H+ + Octadecenoate (n-C18:1)  (periplasm)
   Genes: WP_008336671.1

144. Sulfite reductase
   5 H+ + 3 NADH + Sulfite => 3 H2O + Hydrogen sulfide + 3 NAD+  (cytosol)

Genes: WP_008336930.1, WP_008337107.1, WP_008337477.1, WP_008336510.1, WP_008340995.1, WP_008339567.1, WP_008337518.1, WP_008337941.1, WP_008339304.1, WP_008340767.1, WP_008336671.1, WP_008339686.1, WP_008339585.1, WP_008341126.1, WP_008336658.1

Subsystem: Glycerophospholipid metabolism